XMP biosynthesis via de novo pathway in Babesia ovata

Class: Purine metabolism. Proteins placed by automatic annotation (unreviewed entries).

Sub-pathway: XMP from IMP
Step 1 of 1: IMP dehydrogenase (EC 1.1.1.205). Genes: BOVATA_037850 (A0A2H6KH23)
  IMP + NAD(+) + H2O = XMP + NADH + H(+) [RHEA:11708]
